Organism: Vagococcus entomophilus. Proteins placed by automatic annotation (unreviewed entries).

Sub-pathway: L-valine from pyruvate
Step 1 of 4: acetolactate synthase (EC 2.2.1.6). Genes: CBF30_08205 (A0A430AH07), CBF30_08210 (A0A430AHH4)
  2 pyruvate + H(+) = (2S)-2-acetolactate + CO2 [RHEA:25249]
Step 2 of 4: ketol-acid reductoisomerase (NADP(+)) (EC 1.1.1.86); ketol-acid reductoisomerase [NAD(P)(+)] (EC 1.1.1.383). Genes: ilvC (CBF30_08215, A0A430AH56)
  (2R)-2,3-dihydroxy-3-methylbutanoate + NADP(+) = (2S)-2-acetolactate + NADPH + H(+) [RHEA:22068]
  (2R,3R)-2,3-dihydroxy-3-methylpentanoate + NADP(+) = (S)-2-ethyl-2-hydroxy-3-oxobutanoate + NADPH + H(+) [RHEA:13493]
Step 3 of 4: dihydroxy-acid dehydratase (EC 4.2.1.9). Genes: ilvD (CBF30_08200, A0A430AH38)
  (2R,3R)-2,3-dihydroxy-3-methylpentanoate = (S)-3-methyl-2-oxopentanoate + H2O [RHEA:27694]
  (2R)-2,3-dihydroxy-3-methylbutanoate = 3-methyl-2-oxobutanoate + H2O [RHEA:24809]
Step 4 of 4: branched-chain-amino-acid transaminase (EC 2.6.1.42). Genes: CBF30_03710 (A0A430AJS1)
  L-isoleucine + 2-oxoglutarate = (S)-3-methyl-2-oxopentanoate + L-glutamate [RHEA:24801]
  L-leucine + 2-oxoglutarate = 4-methyl-2-oxopentanoate + L-glutamate [RHEA:18321]
  L-valine + 2-oxoglutarate = 3-methyl-2-oxobutanoate + L-glutamate [RHEA:24813]

Pathway: L-valine biosynthesis (amino-acid biosynthesis) in Vagococcus entomophilus.
